Polyunsaturated fatty acid biosynthesis in Casuarius casuarius

Class: Lipid metabolism. Proteins placed by automatic annotation (unreviewed entries).

Other members. Genes: Fads1_0 (CASCAS_R08155, A0A7K8NU57), Fads2 (CASCAS_R13125, A0A7K8NUA1)
